# LOC101500220 targets

Organism: Cicer arietinum
Source: PlantRegMap
Method: promoter scan with the factor's binding motif, no further support

Genes with the motif in their promoter (884):
LOC105852437 LOC101490579 LOC105852539 LOC101499178 LOC101505658 LOC101495674 LOC101501397 LOC101512710 LOC101511702 LOC101511155 LOC101489822 LOC101503185 LOC101489978 LOC101505514 LOC101495842 LOC101504949 LOC101489439 LOC101495870 LOC101515273 LOC101505274 LOC101502115 LOC101490898 LOC101504932 LOC101508930 LOC101509435
LOC101508885 LOC101490030 LOC101497426 LOC101503366 LOC101493154 TRNAY-GUA LOC101504362 LOC101495636 LOC101513514 LOC101515191 LOC101495007 LOC101510639 LOC101508669 LOC105852789 LOC101511624 LOC101490583 LOC101492227 LOC101505585 LOC101502796 LOC101513619 LOC101509251 LOC101502574 LOC101506499 LOC105851559 LOC101498298
LOC101495860 LOC101501738 LOC101497437 LOC101492571 LOC101500541 LOC101494400 LOC101498346 LOC101512524 LOC101505870 LOC101503183 LOC101495867 LOC101512092 LOC101500198 LOC105851880 LOC101510353 LOC101499897 LOC101514348 LOC105851705 LOC101493658 LOC101488892 LOC101496821 LOC101510758 LOC101491376 LOC101512885 LOC101492247
LOC101494480 LOC101495832 LOC101515521 LOC101499221 LOC101491511 LOC101490645 LOC101514616 LOC101502818 LOC101514506 LOC101495742 LOC101492588 LOC101488596 LOC101501153 LOC101502659 LOC101502626 LOC101511699 LOC101488359 LOC105853010 TRNAI-UAU TRNAK-UUU LOC101489487 LOC105852738 LOC101506044 LOC101512335 LOC101511120
LOC101498821 LOC101490231 LOC101500851 LOC101506863 LOC101500376 LOC101491353 LOC101508415 LOC101514303 LOC101508309 LOC101515754 LOC101509652 LOC105852111 LOC101513528 LOC101490830 LOC101515105 LOC101492534 LOC101508212 LOC101500993 LOC101500178 LOC101513907 LOC101505811 LOC101505362 LOC101508569 LOC101508241 LOC101504047
LOC101500592 LOC101498959 LOC101495394 TRNAR-CCG LOC101500212 LOC105852075 LOC101488554 LOC101507184 LOC101505186 LOC101501443 LOC101500612 LOC101495012 LOC101493986 LOC101502807 LOC101505171 LOC101504824 LOC101510061 LOC101510171 LOC101498795 LOC101499743 LOC101512178 LOC101503868 LOC101510535 LOC101495863 LOC101501146
LOC101505700 LOC101500527 LOC101512077 LOC101499070 LOC101515147 LOC105851183 LOC101493195 LOC101490264 LOC101491791 TRNAS-AGA LOC101500262 LOC101513884 LOC101501606 LOC101507909 LOC101510237 LOC101506085 LOC101502950 LOC101503126 LOC101494166 LOC101500258 LOC101514958 LOC101502668 LOC101509782 LOC101511411 LOC105851885
LOC101488242 LOC101509199 LOC101494477 LOC101508386 LOC101509454 LOC101490226 LOC101491350 LOC101494800 LOC101500960 LOC101505002 LOC101489670 LOC101497379 LOC101515135 LOC101504423 LOC101515433 LOC101497264 LOC101514424 LOC101497585 LOC101506351 LOC101490314 LOC101506650 LOC101488794 LOC101488492 LOC101495478 LOC101515421
LOC101507596 LOC101510559 LOC101495708 LOC101493866 LOC101515687 TRNAD-GUC LOC101501119 LOC101511134 LOC101502346 LOC101508453 LOC101505794 LOC101490864 LOC101491380 LOC101489793 LOC101503480 LOC101508009 LOC101512387 LOC101488790 LOC101515305 LOC101495833 LOC101490143 LOC101503835 LOC101492207 LOC101503676 LOC101490252
LOC101491467 LOC101495343 LOC101493139 LOC101510435 LOC101498644 LOC101488991 LOC101495195 LOC101510641 LOC101492092 LOC101500879 LOC105853014 LOC101495222 LOC101502876 LOC101501504 LOC101499768 LOC101495365 LOC101511102 LOC101495174 LOC101507352 LOC101490103 LOC101510381 LOC101515284 LOC101505992 LOC101502056 LOC101503916
LOC101505899 LOC101496789 LOC101500020 LOC101492044 LOC101509658 LOC101504129 LOC101500599 LOC101509980 LOC101515586 LOC101507662 LOC101492707 LOC101500007 LOC101491115 LOC101514841 LOC101505684 LOC105852312 LOC105851379 LOC101488748 LOC101493483 LOC101491858 LOC101510057 LOC101499648 LOC101500986 TRNAE-CUC LOC101489545
LOC101493984 LOC101490874 LOC101502424 LOC101509755 LOC101494509 LOC101513369 LOC101501424 LOC101507524 LOC101512600 LOC101497480 LOC101488347 LOC101500463 LOC105852048 LOC101514200 LOC101497587 LOC101495746 LOC101488633 LOC101510907 LOC101489076 LOC101506303 LOC101503057 LOC105852445 LOC101493310 LOC101488684 LOC101503143
LOC101489229 LOC101504586 LOC101508836 LOC101505221 LOC101506843 LOC101496674 LOC101493016 LOC101496779 LOC101499250 LOC101502550 LOC101501870 LOC101510087 LOC101513705 LOC101494873 LOC101492570 LOC101512935 LOC101491047 LOC101508913 LOC101489598 LOC101490687 LOC101499942 LOC105851943 LOC101511722 LOC101512442 LOC101497080
LOC101494023 LOC101506181 LOC101506214 LOC101494752 LOC101491206 LOC101500199 LOC101498275 LOC101515492 LOC101498117 LOC101499126 LOC101511677 LOC101508485 LOC101497922 LOC101515079 LOC101492156 LOC101495253 LOC101502746 LOC101506680 LOC101503756 LOC101509723 LOC101496367 LOC101512752 LOC101503792 LOC101507812 LOC105851146
LOC101490221 LOC101498669 LOC101513539 LOC105851721 LOC101506854 LOC101511180 LOC101500306 LOC101499272 LOC105852519 LOC101502134 LOC101512760 LOC101502448 TRNAG-GCC LOC101514039 LOC101508945 TRNAS-GCU LOC101513791 LOC101495586 LOC101514352 LOC101511129 LOC101505696 LOC101509821 LOC101488297 LOC101499954 LOC101498094
LOC101488244 LOC101501651 LOC101504516 LOC101489331 LOC101509428 LOC101491041 LOC101511742 LOC101493278 LOC101504567 LOC101493948 LOC101498847 LOC101504772 LOC101506677 LOC101500886 LOC105852408 LOC101500831 LOC101507577 LOC101507819 LOC101493828 LOC105851420 LOC101510401 LOC101489964 LOC101512995 LOC101493673 LOC101512455
LOC101514366 LOC101500627 LOC101502487 LOC101489472 LOC101497982 LOC101509003 LOC101505058 LOC101493436 LOC101492405 LOC101497615 LOC101494881 LOC101506221 LOC101494386 LOC101509920 LOC101507783 LOC101505198 LOC101502532 LOC105851903 LOC101489173 LOC101499157 LOC101503340 LOC101506573 LOC101515514 LOC101508339 LOC101493197
LOC101497995 LOC101497987 LOC101488671 LOC101502168 LOC101504560 LOC101499627 LOC101502910 LOC101498636 LOC101504324 LOC101498818 LOC101503542 LOC101505613 LOC101495872 LOC101507039 LOC101499370 LOC101490828 LOC101495647 LOC101501129 LOC101494508 LOC101508180 LOC101504569 LOC101496111 LOC101489336 LOC101514697 LOC101502198
LOC101489475 LOC101513660 LOC101515679 LOC101502235 LOC101510694 LOC105852192 LOC101498453 LOC105851830 LOC101507778 LOC101499519 LOC101497413 LOC105851578 LOC101505806 LOC101494930 LOC101494110 LOC101509506 LOC101490606 LOC101507550 LOC101492220 LOC101502635 LOC101498920 LOC101513149 LOC101509007 LOC101506715 LOC101506174
LOC101512534 LOC105852677 LOC101497373 LOC101506111 LOC101502507 LOC101507462 LOC101501422 LOC101515007 LOC101510670 LOC101504367 LOC101502282 LOC101513159 LOC101493122 LOC101492463 LOC105853134 LOC101498462 LOC101496292 LOC101503931 LOC101495260 LOC101510830 LOC101506939 LOC101490417 LOC105853137 LOC101490183 LOC101512334
LOC101489930 LOC101498491 LOC101510286 LOC101509638 LOC101509439 LOC101488777 LOC101506570 LOC101491849 LOC101511826 LOC101491986 LOC101501236 LOC101508457 LOC101507949 LOC101497737 LOC101488736 LOC101504673 LOC101511140 LOC105852407 LOC101498690 LOC101498622 LOC101513119 LOC101499911 LOC101496072 LOC101498731 LOC105852346
LOC101510994 LOC101507406 LOC101508054 LOC101500519 LOC101490236 LOC101491840 LOC101510923 LOC105853107 LOC101515459 LOC101507392 LOC101509307 LOC101511757 LOC101507701 LOC101510007 LOC101496906 LOC101488915 LOC101505785 LOC105853057 LOC101506851 LOC101509179 LOC101502478 LOC101499563 LOC105853028 LOC101513747 LOC101498323
LOC101489131 LOC101491945 LOC101508795 LOC101497406 LOC101488822 LOC101514927 LOC101515252 LOC105851488 LOC105852243 LOC101490269 LOC101515248 LOC101507575 LOC101497049 LOC101496555 LOC105852436 LOC101508451 LOC101513789 LOC101497724 LOC101497665 LOC101493494 LOC101499853 LOC101502432 LOC101492565 LOC101497790 LOC101494854
LOC101506607 LOC105851157 LOC101497668 LOC101501202 LOC101502541 LOC101498184 LOC101504056 LOC101513764 LOC101503114 LOC101490229 LOC101494013 LOC105851655 LOC101496353 LOC101490199 LOC101506814 LOC101498519 LOC101515730 LOC101512235 LOC101498735 LOC101505738 LOC101493681 LOC101489684 LOC101502604 LOC101494840 TRNAQ-UUG
LOC101498105 LOC101512886 LOC101513437 LOC101499745 LOC101491625 LOC101503013 LOC101494149 TRNAC-GCA LOC101492112 LOC101515150 LOC105851671 LOC101488869 LOC101510261 LOC101505096 LOC101499628 LOC101497725 LOC105852454 LOC101515704 LOC101490358 LOC105851402 LOC101494191 LOC101511605 LOC101501371 LOC105851394 LOC101503430
LOC105853095 LOC101488255 LOC101494939 LOC101508707 LOC101497244 LOC101497592 LOC101491003 LOC105851092 LOC101502464 LOC101507056 LOC101509130 LOC101505965 LOC101499611 LOC105851335 LOC101513586 LOC101501621 LOC101499692 LOC101501866 LOC101501047 LOC101512288 LOC101502518 LOC105852388 LOC101503133 LOC101495278 LOC101502661
LOC101512861 LOC101509862 LOC105851791 LOC101491599 LOC101509216 LOC101489226 LOC101497823 LOC101501183 LOC101489557 LOC101490565 LOC101512894 LOC101493883 LOC101495098 LOC101490036 LOC105852027 LOC105851053 LOC105851932 TRNAN-GUU LOC101495219 LOC101512201 LOC101494359 LOC101496145 LOC101499685 LOC101489797 UGT93A5
LOC101497931 LOC101507432 LOC101505010 LOC101497440 LOC101493275 LOC105851855 LOC101500211 LOC101498601 LOC101498381 LOC101491841 LOC101514449 LOC101509678 LOC101510264 LOC105851869 UGT73AB1 LOC101512603 LOC101497029 LOC105852674 LOC101489933 LOC101502667 LOC101510104 LOC101496082 LOC101501456 LOC105852632 LOC101508085
LOC105852051 LOC101508910 LOC101494632 LOC101499325 LOC101498785 LOC101507253 LOC101495200 LOC101504159 LOC101496436 LOC101515323 LOC101502287 LOC101489459 LOC101513741 LOC101506219 LOC101508518 LOC101515060 LOC101501868 LOC101513230 LOC101501105 LOC101510451 LOC101498479 LOC101498907 LOC101492335 LOC101511013 LOC101493902
LOC101497040 LOC101510234 LOC101497693 LOC101511932 LOC101510572 LOC105852690 LOC101514776 LOC101505694 LOC101501952 LOC101505421 LOC101499018 LOC101511040 LOC101507387 LOC101492988 LOC101495688 LOC101504295 LOC101490335 LOC101511225 LOC101511304 LOC101508032 LOC101493210 LOC101490056 LOC101493801 LOC101512454 LOC101489017
LOC101490511 LOC101507855 LOC101511783 LOC101496442 LOC101514881 LOC101490782 LOC101513319 LOC101492486 LOC105851883 LOC101511309 LOC101504083 LOC101513139 LOC101515540 LOC101491148 LOC101514661 LOC101489877 LOC101492221 LOC101510176 LOC101507364 LOC101497731 LOC101506344 LOC101505020 LOC101495101 LOC101514163 LOC101511915
LOC101515234 LOC101508747 LOC101505240 LOC101508173 LOC101502170 LOC101509831 LOC101491706 LOC101495577 LOC105852350 LOC105852140 LOC101502679 LOC101501995 LOC101495396 LOC105853029 LOC101511755 LOC105852034 LOC101502687 LOC101501795 LOC101504741 LOC101511038 LOC101494237 LOC101498878 LOC101492873 LOC105852521 LOC101512493
LOC101489480 LOC101506599 LOC101514816 LOC101500803 LOC101508477 LOC101511340 LOC105851065 LOC101513482 LOC101510913 LOC101500389 LOC101493510 LOC101514474 LOC101496453 LOC101514117 LOC101509353 LOC101505851 LOC105852650 LOC101511769 LOC101509815 LOC101509481 LOC101496566 LOC101502503 LOC101496331 LOC101509019 LOC101489163
LOC101514628 LOC101491152 LOC101491056 LOC101512775 LOC101494834 LOC101507672 LOC101496020 LOC101503492 LOC101491709 LOC101497533 LOC101514496 LOC101515610 LOC101507635 LOC101498784 LOC101515318 LOC101499568 LOC105851338 LOC101502144 LOC101496105 LOC101488293 LOC101502495 LOC101491112 LOC101488662 LOC101488545 LOC101489051
TRNAL-AAG LOC105851740 LOC101501597 LOC101509246 LOC101514051 LOC105851605 LOC101508774 LOC101493529 LOC101493149 LOC101502265 LOC101504492 LOC101497013 LOC101510821 LOC101514472 LOC101509900 LOC101506490 LOC101509624 LOC101492680 LOC101505518 LOC101503169 LOC101496031 LOC101507398 LOC105852160 LOC101488549 LOC101494342
LOC101505418 MT-2 LOC101508252 LOC101505913 LOC101505947 LOC101509494 LOC101489068 LOC101498570 LOC101502762

Product: zinc finger protein JACKDAW
